Non-phosphorylated Entner-Doudoroff pathway in Eubacterium minutum ATCC 700079

Genome GCA_003433295.1 (Clostridia); 1 of 11 orthologous groups present.

- Gdh, Glucose 1-dehydrogenase (COG1063; EC 1.1.1.47): AXF21_03795 (ASS41102.1, 341 aa), AXF21_05455 (ASS41374.1, 356 aa)
  (1) D-glucose + NADP(+) = D-glucono-1,5-lactone + NADPH + H(+). (2) D-glucose + NAD(+) = D-glucono-1,5-lactone + NADH + H(+)
Not found in this genome: Gld (COG2303), Gnl (COG3386), GntK (COG3265), GntF (COG1070), Gad (COG4948), CutA (COG1529), CutB (COG1319), CutC (COG2080), GckA (COG2379), GarK (COG1929)
